One subsystem of EMBL GEMs Lysobacter dokdonensis DS 58, a genome-scale metabolic model of Lysobacter dokdonensis DS 58: 10 reactions and 12 genes.
The model file names no subsystems; reactions are grouped by the subsystem or pathway that their identifiers have in BiGG, VMH, KEGG or MetaCyc, so a group may be only a fragment of its pathway.

1. Oxoglutarate dehydrogenase (dihydrolipoamide S-succinyltransferase), EC 2.3.1.61
   CoA + S Succinyldihydrolipoamide => Succinyl-CoA + Dihydrolipoamide  (cytosol)
   Genes: WP_036164550.1

2. Succinyl-CoA synthetase (ADP-forming), EC 6.2.1.5
   ATP + CoA + Succinate <=> ADP + Phosphate + Succinyl-CoA  (cytosol)
   Genes: WP_036169362.1 and WP_036169365.1

3. Fumarase, EC 4.2.1.2
   Fumarate + H2O <=> L-Malate  (cytosol)
   Genes: WP_052116012.1 or WP_052116021.1

4. Malate dehydrogenase, EC 1.1.1.37
   L-Malate + NAD+ <=> H+ + NADH + Oxaloacetate  (cytosol)
   Genes: WP_036167685.1

5. Citrate synthase, EC 2.3.3.3
   Acetyl-CoA + H2O + Oxaloacetate => Citrate + CoA + H+  (cytosol)
   Genes: WP_036165931.1

6. Aconitase, EC 4.2.1.3
   Citrate <=> Isocitrate  (cytosol)
   Genes: WP_036168949.1

7. Aconitase (half-reaction B, Isocitrate hydro-lyase), EC 4.2.1.3
   Cis-Aconitate + H2O <=> Isocitrate  (cytosol)
   Genes: WP_036168949.1

8. Isocitrate dehydrogenase (NADP), EC 1.1.1.42
   Isocitrate + NADP+ <=> 2-Oxoglutarate + CO2 + NADPH  (cytosol)
   Genes: WP_036170270.1

9. 2-Oxogluterate dehydrogenase, EC 2.3.1.61
   2-Oxoglutarate + CoA + NAD+ => CO2 + NADH + Succinyl-CoA  (cytosol)
   Genes: (WP_036164548.1 and WP_036164550.1 and WP_036164553.1) or (WP_036164548.1 and WP_036164550.1 and WP_036170506.1)

10. Aconitase (half-reaction A, Citrate hydro-lyase), EC 4.2.1.3
   Citrate <=> Cis-Aconitate + H2O  (cytosol)
   Genes: WP_036168949.1

Subsystem: Citric Acid Cycle